Glycolysis in Janibacter cremeus

Class: Carbohydrate degradation. Proteins placed by automatic annotation (unreviewed entries).

Sub-pathway: D-glyceraldehyde 3-phosphate and glycerone phosphate from D-glucose
Step 4 of 4: fructose-bisphosphate aldolase (EC 4.1.2.13). Genes: BJY20_001421 (A0A852VQ49)
  beta-D-fructose 1,6-bisphosphate = D-glyceraldehyde 3-phosphate + dihydroxyacetone phosphate [RHEA:14729]

Sub-pathway: D-glyceraldehyde 3-phosphate from glycerone phosphate
Step 1 of 1: triose-phosphate isomerase (EC 5.3.1.1). Genes: tpiA (BJY20_003024, A0A852VRS7)
  D-glyceraldehyde 3-phosphate = dihydroxyacetone phosphate [RHEA:18585]

Sub-pathway: pyruvate from D-glyceraldehyde 3-phosphate
Step 2 of 5: phosphoglycerate kinase (EC 2.7.2.3). Genes: pgk (BJY20_003023, A0A852W1Y4)
  (2R)-3-phosphoglycerate + ATP = (2R)-3-phospho-glyceroyl phosphate + ADP [RHEA:14801]
Step 3 of 5: phosphoglycerate mutase (2,3-diphosphoglycerate-dependent) (EC 5.4.2.11); phosphoglycerate mutase (2,3-diphosphoglycerate-independent) (EC 5.4.2.12). Genes: gpmA (BJY20_001333, A0A852VWN3)
  (2R)-2-phosphoglycerate = (2R)-3-phosphoglycerate [RHEA:15901]
Step 4 of 5: phosphopyruvate hydratase (EC 4.2.1.11). Genes: eno (BJY20_002305, A0A852VW91)
  (2R)-2-phosphoglycerate = phosphoenolpyruvate + H2O [RHEA:10164]
Step 5 of 5: pyruvate kinase (EC 2.7.1.40). Genes: BJY20_002981 (A0A852VUC7)
  pyruvate + ATP = phosphoenolpyruvate + ADP + H(+) [RHEA:18157]

Not placed at a step:
Other members. Genes: BJY20_002099 (A0A852VNU2)
